Cellular respiration > oxidative phosphorylation
Tripterygium wilfordii, MapMan bin assignment (PLAZA 5.0)

Identifier: 2.4
Parent bin: Cellular respiration
Child terms with annotated genes: Cellular respiration > oxidative phosphorylation > NADH dehydrogenase complex (65); Cellular respiration > oxidative phosphorylation > alternative NAD(P)H dehydrogenase activities (16); Cellular respiration > oxidative phosphorylation > cytochrome c reductase complex (22); Cellular respiration > oxidative phosphorylation > cytochrome c (8); Cellular respiration > oxidative phosphorylation > cytochrome c oxidase complex (23); Cellular respiration > oxidative phosphorylation > ATP synthase complex (22)

Cellular respiration > oxidative phosphorylation > NADH dehydrogenase complex (65):
TWI09G0335, TWI09G1514, TWI12G0008, TWI12G0106, TWI12G0416, TWI12G0869, TWI14G1007, TWI14G1281, TWI14G1326, TWI14G1330, TWI15G0858, TWI15G0944, TWI18G1113, TWI18G1269, TWI18G1296, TWI23G0165, TWI23G0263, TWI23G0618, TWI23G0858, TWI23G0950, TWI31G0143, TWI31G1137, TWI31G1415, TWI32G1281, TWI34G0893,
TWI34G1227, TWI34G1483, TWI36G0688, TWI36G0882, TWI36G1345, TWI38G0021, TWI38G0338, TWI38G1314, TWI39G0757, TWI53G0286, TWI53G0471, TWI56G0163, TWI56G0613, TWI56G0806, TWI59G0525, TWI59G0768, TWI59G0786, TWI60G0435, TWI60G0557, TWI60G1376, TWI63G0907, TWI63G1647, TWI73G0788, TWI73G1246, TWI74G0116,
TWI74G0194, TWI74G0500, TWI74G1491, TWI75G0748, TWI75G0800, TWI75G0915, TWI75G1041, TWI75G1178, TWI77G0544, TWI77G0558, TWI77G0905, TWI79G1074, TWI81G0033, TWI81G0357, TWI81G1036

Cellular respiration > oxidative phosphorylation > alternative NAD(P)H dehydrogenase activities (16):
TWI18G1374, TWI23G1163, TWI31G0919, TWI36G1389, TWI38G0545, TWI38G1526, TWI53G1279, TWI59G1131, TWI63G0906, TWI74G0543, TWI74G0743, TWI74G1178, TWI75G0452, TWI75G1820, TWI77G0892, TWI79G1405

Cellular respiration > oxidative phosphorylation > cytochrome c reductase complex (22):
- TWI12G0969
- TWI34G0954
- TWI36G0182
- TWI34G0745
- TWI32G1156
- TWI75G1827
- TWI38G0012
- TWI75G1442
- TWI23G0468
- TWI53G0293
- TWI14G0008
- TWI75G1042
- TWI32G0949
- TWI74G1420
- TWI32G0145
- TWI53G1180
- TWI09G0083
- TWI38G1214
- TWI18G0058
- TWI63G1768
- TWI18G0958
- TWI32G0136

Cellular respiration > oxidative phosphorylation > cytochrome c (8):
TWI12G1054 TWI15G0311 TWI18G0352 TWI34G0114 TWI38G0692 TWI59G0921 TWI75G0371 TWI75G0943

Cellular respiration > oxidative phosphorylation > cytochrome c oxidase complex (23):
- TWI12G0142
- TWI12G0355
- TWI12G0943
- TWI12G1122
- TWI18G0449
- TWI18G1030
- TWI23G0771
- TWI32G0242
- TWI34G1760
- TWI36G1225
- TWI39G0910
- TWI39G1034
- TWI56G0776
- TWI56G1228
- TWI60G0738
- TWI63G1140
- TWI74G0115
- TWI74G1540
- TWI75G1808
- TWI77G0309
- TWI77G0686
- TWI81G0442
- TWI81G0556

Cellular respiration > oxidative phosphorylation > ATP synthase complex (22):
- TWI09G1021
- TWI15G0106
- TWI31G0773
- TWI31G1312
- TWI32G0417
- TWI34G1987
- TWI38G0296
- TWI38G1590
- TWI38G1999
- TWI53G1078
- TWI56G0223
- TWI60G0212
- TWI60G1337
- TWI63G0619
- TWI63G1675
- TWI73G1179
- TWI75G1213
- TWI75G1558
- TWI77G0047
- TWI79G1565
- TWI81G0037
- TWI81G0053
